Organism: Sedimentitalea arenosa. Proteins placed by automatic annotation (unreviewed entries).

Sub-pathway: 7,8-dihydrofolate from 2-amino-4-hydroxy-6-hydroxymethyl-7,8-dihydropteridine diphosphate and 4-aminobenzoate
Step 1 of 2: dihydropteroate synthase (EC 2.5.1.15). Genes: folP (JF290_06310, A0A8J7JG50)
  (7,8-dihydropterin-6-yl)methyl diphosphate + 4-aminobenzoate = 7,8-dihydropteroate + diphosphate [RHEA:19949]
Step 2 of 2: tetrahydrofolate synthase (EC 6.3.2.17). Genes: JF290_19110 (A0A8J7LXG2)
  (6S)-5,6,7,8-tetrahydrofolyl-(gamma-L-Glu)(n) + L-glutamate + ATP = (6S)-5,6,7,8-tetrahydrofolyl-(gamma-L-Glu)(n+1) + ADP + phosphate + H(+) [RHEA:10580]

Not placed at a step:
Other members. Genes: folK (JF290_14140, A0A8J7IW88), JF290_00855 (A0A8J7LQS2)

Pathway: tetrahydrofolate biosynthesis (cofactor biosynthesis) in Sedimentitalea arenosa.
